Organism: Glycine max
Source: MapMan bin assignment (MapMan store resource 533)

Genes assigned to this bin (17):
- glyma.14g101300
- LOC100808523 (probable glutathione peroxidase 8)
- LOC100306570 (uncharacterized LOC100306570)
- glyma.01g219500
- LOC102659700 (probable glutathione peroxidase 4)
- LOC100527034 (uncharacterized LOC100527034)
- LOC100306136 (glutathione peroxidase family protein)
- LOC100306590 (uncharacterized LOC100306590)
- LOC100527283 (uncharacterized LOC100527283)
- LOC100305775 (putative glutathione peroxidase 7, chloroplastic)
- LOC100527297 (uncharacterized LOC100527297)
- glyma.05g207200
- glyma.14g101200
- LOC113001172 (probable glutathione peroxidase 4)
- LOC100527421 (uncharacterized LOC100527421)
- LOC100306295 (probable phospholipid hydroperoxide glutathione peroxidase)
- LOC100500036 (putative glutathione peroxidase)

MapMan bin: Redox homeostasis > enzymatic reactive oxygen scavenging > glutathione peroxidase
Identifier: 10.2.3
Parent bin: Redox homeostasis > enzymatic reactive oxygen scavenging
